Tetrahydrobiopterin metabolism in Staphylococcus xylosus ERR2221131
Subsystem of AGORA2 Staphylococcus xylosus ERR2221131, a genome-scale metabolic model of Staphylococcus xylosus ERR2221131, version 2.01. It holds 3 reactions and 3 genes.

1. 6, 7-Dihydropteridine Reductase, EC 1.5.1.34
   6,7-dihydrobiopterin + H+ + NADH → NAD+ + 5,6,7,8-tetrahydrobiopterin  (cytosol)
   Genes: ERR2221131.contigs.RAST.CDS.901 or ERR2221131.contigs.RAST.CDS.1566

2. GTP Cyclohydrolase I, EC 3.5.4.16
   GTP + H2O → 7,8-dihydroneopterin 3-triphosphate(4-) + Formate + H+  (cytosol)
   Genes: ERR2221131.contigs.RAST.CDS.2325

3. NADPH:6, 7-Dihydropteridine Oxidoreductase Ec:1.5.1.34
   6,7-dihydrobiopterin + H+ + NADPH → NADP+ + 5,6,7,8-tetrahydrobiopterin  (cytosol)
   Genes: ERR2221131.contigs.RAST.CDS.1566 or ERR2221131.contigs.RAST.CDS.901